Lysine biosynthesis in Tritonibacter mobilis F1926

Genome GCF_000376545.2 (Alphaproteobacteria); 11 of 12 orthologous groups present.

- MetL1, Aspartate kinase (COG0527; EC 2.7.2.4): K529_RS04415 (WP_046002465.1, 412 aa), K529_RS10635 (WP_005620967.1, 478 aa)
- Asd, Aspartate-semialdehyde dehydrogenase (COG0136; EC 1.2.1.11): K529_RS17865 (WP_005613058.1, 340 aa)
- DapA, 4-hydroxy-tetrahydrodipicolinate synthase (COG0329; EC 4.3.3.7): K529_RS14375 (WP_005616429.1, 303 aa), K529_RS15835 (WP_005605938.1, 317 aa), K529_RS16100 (WP_005611164.1, 305 aa), K529_RS18380 (WP_005611979.1, 290 aa), K529_RS19760 (WP_005614894.1, 319 aa)
- DapB, 4-hydroxy-tetrahydrodipicolinate reductase (COG0289; EC 1.17.1.8): K529_RS00505 (WP_005636732.1, 269 aa)
- DapD, Tetrahydrodipicolinate N-succinyltransferase (COG2171; EC 2.3.1.117): K529_RS15330 (WP_005641582.1, 275 aa)
- AbgB, N-acetyldiaminopimelate deacetylase (COG1473; EC 3.5.1.47): K529_RS06720 (WP_005611625.1, 380 aa), K529_RS08710 (WP_005637456.1, 387 aa), K529_RS09745 (WP_005610611.1, 387 aa), K529_RS09750 (WP_005610613.1, 388 aa), K529_RS11000 (WP_005662066.1, 379 aa), K529_RS15910 (WP_005605901.1, 388 aa)
- DapF, Diaminopimelate epimerase (COG0253; EC 5.1.1.7): K529_RS13885 (WP_005616646.1, 286 aa)
- LysA, Diaminopimelate decarboxylase (COG0019; EC 4.1.1.20): K529_RS20635 (WP_005630607.1, 421 aa), K529_RS20830 (WP_005634748.1, 405 aa), K529_RS21995 (WP_046002249.1, 812 aa)
- ARO8, 2-aminoadipate aminotransferase (COG1167; EC 2.6.1.39): K529_RS03035 (WP_046002410.1, 465 aa), K529_RS06635 (WP_005611664.1, 471 aa), K529_RS12445 (WP_005636451.1, 404 aa), K529_RS18350 (WP_005611961.1, 488 aa)
- LysX, LysW-2-aminoadipate ligase (COG0189; EC 6.3.2.43): K529_RS02025 (WP_005646945.1, 311 aa), K529_RS09475 (WP_005618143.1, 471 aa), K529_RS21930 (WP_005676292.1, 292 aa)
- Saccharopine reductase, EC 1.5.1.10 (COG1748): K529_RS00600 (WP_005636749.1, 380 aa), K529_RS12870 (WP_005637688.1, 373 aa), K529_RS20255 (WP_005612919.1, 535 aa)
Not found in this genome: Lys2b (COG3320)
